Organism: Mus musculus (translated from human by orthology)
Evidence: text mining, prediction, high-throughput screens or automatic expansion of pathway diagrams; not curated as such by hand

Text-mined or predicted regulation:
1. Transcription factors without a cited paper, each regulates transcription of [this gene product]: Batf, Bcl11a, Ebf1, Spi1 [ENCODE-proximal]; Ctcf, Egr1, Fos, Hnf4a, Stat1 [PAZAR, DoRothEA confidence D]; Mycn, Pax5, Relb [ReMap, DoRothEA confidence D]

Target: Ccdc102a
Identifier: Q3TMW1
Protein name: Coiled-coil domain-containing protein 102A